# Phenylalanine metabolism - Halobacillus salinarum
KEGG pathway hsan00360
Organism: Halobacillus salinarum (Prokaryotes > Bacteria > Bacilli > Halobacillus)
Genes are placed on KEGG's reference pathway by orthology. The organism may not use every step.
Only part of this genome's gene assignments is listed here.
Class: Metabolism > Amino acid metabolism

[Reactions]
2-(1,2-Epoxy-1,2-dihydrophenyl)acetyl-CoA <=> 2-Oxepin-2(3H)-ylideneacetyl-CoA (R09837, EC 5.3.3.18). Catalysed by 2-(1,2-epoxy-1,2-dihydrophenyl)acetyl-CoA isomerase: MUN89_18660.
3-Oxo-5,6-dehydrosuberyl-CoA => 5-Carboxy-2-pentenoyl-CoA. 3-Oxo-5,6-dehydrosuberyl-CoA + CoA <=> 5-Carboxy-2-pentenoyl-CoA + Acetyl-CoA (R09839, EC 2.3.1.223). Catalysed by 2-(1,2-epoxy-1,2-dihydrophenyl)acetyl-CoA isomerase: MUN89_18660.
(3S)-3-Hydroxyadipyl-CoA => 3-Oxoadipyl-CoA. (3S)-3-Hydroxyadipyl-CoA + NAD+ <=> 3-Oxoadipyl-CoA + NADH + H+ (R06941, EC 1.1.1.157). Catalysed by 3-hydroxybutyryl-CoA dehydrogenase: MUN89_05025, MUN89_18675.
Phenylpyruvate <=> L-Phenylalanine. L-Phenylalanine + 2-Oxoglutarate <=> Phenylpyruvate + L-Glutamate (R00694, EC 2.6.1.1, 2.6.1.9). Catalysed by aspartate aminotransferase: MUN89_12245; histidinol-phosphate aminotransferase: hisC (MUN89_08175), hisC (MUN89_12115).
D-Phenylalanine <=> Phenylpyruvate. D-Phenylalanine + 2-Oxoglutarate <=> Phenylpyruvate + D-Glutamate (R01582, EC 2.6.1.21). Catalysed by D-alanine transaminase: dat (MUN89_16860).
2-Phenylacetamide => Phenylacetic acid. 2-Phenylacetamide + H2O <=> Phenylacetic acid + Ammonia (R02540, EC 3.5.1.4). Catalysed by amidase: MUN89_17700.
L-Phenylalanine => 2-Phenylacetamide. L-Phenylalanine + Oxygen <=> 2-Phenylacetamide + CO2 (R00698, EC 1.11.1.21). Catalysed by catalase-peroxidase: katG (MUN89_19625).
Phenethylamine <=> Phenylacetaldehyde. Phenethylamine + Oxygen + H2O <=> Phenylacetaldehyde + Ammonia + Hydrogen peroxide (R02613, EC 1.4.3.4). Catalysed by monoamine oxidase: MUN89_12640, MUN89_17760.
